Pathway: Biosynthesis of various plant secondary metabolites - Vitreoscilla stercoraria
KEGG pathway vst00999
Organism: Vitreoscilla stercoraria (Prokaryotes > Bacteria > Betaproteobacteria > Vitreoscilla)
Derived from the reference map by orthology, which does not show that the pathway is active here.
Class: Metabolism > Biosynthesis of other secondary metabolites

Reactions
  L-Methionine => S-Adenosyl-L-methionine. Orthophosphate + Diphosphate + S-Adenosyl-L-methionine <=> ATP + L-Methionine + H2O (R00177, EC 2.5.1.6). Catalysed by S-adenosylmethionine synthetase: metK (LVJ81_00635).
  3-Dehydroshikimate => 3,5-Dehydroshikimate. 3-Dehydroshikimate + NADP+ <=> 3,5-Dehydroshikimate + NADPH + H+ (R12885, EC 1.1.1.25). Catalysed by shikimate dehydrogenase: aroE (LVJ81_07865).
